Organism: Streptomyces caelestis. Proteins placed by automatic annotation (unreviewed entries).

Sub-pathway: pyridoxine 5'-phosphate from D-erythrose 4-phosphate
Step 3 of 5: phosphoserine transaminase (EC 2.6.1.52). Genes: serC (HDA41_003542, A0A7W9H545)
  4-(phosphooxy)-L-threonine + 2-oxoglutarate = (R)-3-hydroxy-2-oxo-4-phosphooxybutanoate + L-glutamate [RHEA:16573]
  O-phospho-L-serine + 2-oxoglutarate = 3-phosphooxypyruvate + L-glutamate [RHEA:14329]

Pathway: pyridoxine 5'-phosphate biosynthesis (cofactor biosynthesis) in Streptomyces caelestis.
